23S rRNA modification in Taylorella asinigenitalis MCE3

Genome GCF_000226625.1 (Betaproteobacteria); 7 of 12 orthologous groups present.

- RlmE, 23S rRNA U2552 (ribose-2'-O)-methylase RlmE/FtsJ (COG0293; EC 2.1.1.166): TASI_RS05935 (WP_014111859.1, 211 aa)
  uridine(2552) in 23S rRNA + S-adenosyl-L-methionine = 2'-O-methyluridine(2552) in 23S rRNA + S-adenosyl-L-homocysteine + H(+)
- RlmH, 23S rRNA pseudoU1915 N3-methylase RlmH (COG1576; EC 2.1.1.177): TASI_RS02805 (WP_014111247.1, 156 aa)
  pseudouridine(1915) in 23S rRNA + S-adenosyl-L-methionine = N(3)-methylpseudouridine(1915) in 23S rRNA + S-adenosyl-L-homocysteine + H(+)
- RlmJ, 23S rRNA A2030 N6-methylase RlmJ (COG2961; EC 2.1.1.266): TASI_RS03430 (WP_014111368.1, 291 aa)
  adenosine(2030) in 23S rRNA + S-adenosyl-L-methionine = N(6)-methyladenosine(2030) in 23S rRNA + S-adenosyl-L-homocysteine + H(+)
- RlmL, 23S rRNA G2445 N2-methylase RlmL (COG0116; EC 2.1.1.173): TASI_RS03075 (WP_014111300.1, 439 aa)
  guanosine(2445) in 23S rRNA + S-adenosyl-L-methionine = N(2)-methylguanosine(2445) in 23S rRNA + S-adenosyl-L-homocysteine + H(+)
- RlmN, 23S rRNA A2503 and tRNA A37 adenine C2-methylase RlmN (COG0820; EC 2.1.1.192): TASI_RS03710 (WP_014111425.1, 380 aa)
  (1) adenosine(2503) in 23S rRNA + 2 reduced [2Fe-2S]-[ferredoxin] + 2 S-adenosyl-L-methionine = 2-methyladenosine(2503) in 23S rRNA + 5'-deoxyadenosine + L-methionine + 2 oxidized [2Fe-2S]-[ferredoxin] + S-adenosyl-L-homocysteine. (2) adenosine(37) in tRNA + 2 reduced [2Fe-2S]-[ferredoxin] + 2 S-adenosyl-L-methionine = 2-methyladenosine(37) in tRNA + 5'-deoxyadenosine + L-methionine + 2 oxidized [2Fe-2S]-[ferredoxin] + S-adenosyl-L-homocysteine
- RlhA, 23S rRNA C2501 and tRNA U34 5'-hydroxylation protein RlhA/YrrN/YrrO (COG0826): TASI_RS01050 (WP_044977889.1, 543 aa)
- RluA, 23S rRNA- or tRNA-specific pseudouridine synthase RluA (COG0564; EC 5.4.99.28;EC 5.4.99.29): TASI_RS00020 (WP_014110694.1, 305 aa), TASI_RS02580 (WP_044977982.1, 310 aa), TASI_RS05275 (WP_014111731.1, 323 aa)
  uridine(32) in tRNA = pseudouridine(32) in tRNA; uridine(746) in 23S rRNA = pseudouridine(746) in 23S rRNA
Not found in this genome: RlmF (COG3129), RlmK (COG1092), RlmM (COG2933), MrnC (COG1939), YhaM (COG3481)
